A KEGG organism pathway
Organism: Alteromonas naphthalenivorans (Prokaryotes > Bacteria > other Gammaproteobacteria > Alteromonas)
Derived from the reference map by orthology, which does not show that the pathway is active here.

Genes
* ambt_08510: 30S ribosomal protein S1 [K02945]
* ambt_13705: ribosomal protein S2 [K02967]
* rpsC (ambt_16510): 30S ribosomal protein S3 [K02982]
* rpsD (ambt_19050): 30S ribosomal protein S4 [K02986]
* rpsE (ambt_19085): 30S ribosomal protein S5 [K02988]
* rpsF (ambt_19985): 30S ribosomal protein S6 [K02990]
* ambt_19620: 30S ribosomal protein S7 [K02992]
* rpsH (ambt_19100): 30S ribosomal protein S8 [K02994]
* ambt_14710: ribosomal protein S9 [K02996]
* rpsJ (ambt_16545): 30S ribosomal protein S10 [K02946]
* ambt_19055: 30S ribosomal protein S11 [K02948]
* rpsL (ambt_19625): 30S ribosomal protein S12 [K02950]
* rpsM (ambt_19060): 30S ribosomal protein S13 [K02952]
* ambt_19105: 30S ribosomal protein S14 [K02954]
* rpsO (ambt_06705): 30S ribosomal protein S15 [K02956]
* ambt_12245: 30S ribosomal protein S16 [K02959]
* ambt_16495: 30S ribosomal protein S17 [K02961]
* ambt_19980: 30S ribosomal protein S18 [K02963]
* ambt_16520: ribosomal protein S19 [K02965]
* ambt_04125: 30S ribosomal subunit protein S20 [K02968]
* rpsU (ambt_15000): 30S ribosomal protein S21 [K02970]
* ambt_19650: ribosomal protein L1 [K02863]
* rplB (ambt_16525): 50S ribosomal protein L2 [K02886]
* ambt_16540: 50S ribosomal protein L3 [K02906]
* rplD (ambt_16535): 50S ribosomal protein L4 [K02926]
* rplE (ambt_19110): 50S ribosomal protein L5 [K02931]
* rplF (ambt_19095): 50S ribosomal protein L6 [K02933]
* rplL (ambt_19640): 50S ribosomal protein L7/L12 [K02935]
* rplI (ambt_19975): 50S ribosomal protein L9 [K02939]
* ambt_19645: 50S ribosomal protein L10 [K02864]
* rplK (ambt_19655): 50S ribosomal protein L11 [K02867]
* ambt_14715: 50S ribosomal protein L13 [K02871]
* ambt_19120: 50S ribosomal protein L14 [K02874]
* rplO (ambt_19075): 50S ribosomal protein L15 [K02876]
* rplP (ambt_16505): 50S ribosomal protein L16 [K02878]
* rplQ (ambt_19040): 50S ribosomal protein L17 [K02879]
* ambt_19090: 50S ribosomal protein L18 [K02881]
* rplS (ambt_12230): 50S ribosomal protein L19 [K02884]
* rplT (ambt_10685): 50S ribosomal protein L20 [K02887]
* rplU (ambt_15540): 50S ribosomal protein L21 [K02888]
* rplV (ambt_16515): 50S ribosomal protein L22 [K02890]
* rplW (ambt_16530): 50S ribosomal protein L23 [K02892]
* rplX (ambt_19115): 50S ribosomal protein L24 [K02895]
* ambt_11200: 50S ribosomal protein L25/general stress protein Ctc [K02897]
* rpmA (ambt_15535): 50S ribosomal protein L27 [K02899]
* ambt_18720: ribosomal protein L28 [K02902]
* ambt_16500: 50S ribosomal protein L29 [K02904]
* rpmD (ambt_19080): 50S ribosomal protein L30 [K02907]
* ambt_19365: 50S ribosomal subunit protein L31 [K02909]
* rpmF (ambt_10005): 50S ribosomal protein L32 [K02911]
* rpmG (ambt_18715): 50S ribosomal protein L33 [K02913]
* rpmI (ambt_10690): 50S ribosomal protein L35 [K02916]
* rpmJ (ambt_19065): 50S ribosomal protein L36 [K02919]
* ambt_r22390: 16S ribosomal RNA [K01977]
* ambt_r22394: 16S ribosomal RNA [K01977]
* ambt_r22392: 16S ribosomal RNA [K01977]
* ambt_r22396: 16S ribosomal RNA [K01977]
* ambt_r22398: 16S ribosomal RNA [K01977]
* ambt_r22380: 5S ribosomal RNA [K01985]
* ambt_r22382: 5S ribosomal RNA [K01985]
* ambt_r22384: 5S ribosomal RNA [K01985]
* ambt_r22388: 5S ribosomal RNA [K01985]
* ambt_r22386: 5S ribosomal RNA [K01985]

The pathway described above: Ribosome - Alteromonas naphthalenivorans
KEGG pathway alt03010
Class: Genetic Information Processing > Translation
